Protein modification > glycosylation > N-linked glycosylation > dolichol-phosphate-glucose synthase (ALG5)
Davidia involucrata, MapMan bin assignment (PLAZA 5.0)

Identifier: 18.1.1.3
Parent bin: Protein modification > glycosylation > N-linked glycosylation

Genes assigned to this bin (2):
- Dinv03048
- Dinv26013
